Organism: Anthoceros agrestis
Source: MapMan bin assignment (PLAZA 5.0)

Subunit alpha (3):
AagrBONN_evm.TU.Sc2ySwM_228.3786, AagrBONN_evm.TU.Sc2ySwM_228.3787, AagrBONN_evm.TU.Sc2ySwM_228.4136

Subunit beta (8):
AagrBONN_evm.TU.Sc2ySwM_117.1064, AagrBONN_evm.TU.Sc2ySwM_117.1066, AagrBONN_evm.TU.Sc2ySwM_344.2457, AagrBONN_evm.TU.Sc2ySwM_368.1953, AagrBONN_evm.TU.Sc2ySwM_368.1955, AagrBONN_evm.TU.Sc2ySwM_368.1956, AagrBONN_evm.TU.Sc2ySwM_368.3268, AagrBONN_evm.TU.Sc2ySwM_368.3271

MapMan bin: RNA biosynthesis > RNA polymerase II-dependent transcription > transcription initiation > TFIIf basal transcription factor heterodimer
Identifier: 15.3.3.4
Parent bin: RNA biosynthesis > RNA polymerase II-dependent transcription > transcription initiation
Child terms with annotated genes: RNA biosynthesis > RNA polymerase II-dependent transcription > transcription initiation > TFIIf basal transcription factor heterodimer > subunit alpha (3); RNA biosynthesis > RNA polymerase II-dependent transcription > transcription initiation > TFIIf basal transcription factor heterodimer > subunit beta (8)
